A KEGG organism pathway
Organism: Agrobacterium cucumeris (Prokaryotes > Bacteria > Alphaproteobacteria > Agrobacterium)
Derived from the reference map by orthology, which does not show that the pathway is active here.

[Reaction sequence 1 (genes listed for only part of it)]
1) D-Glucose 1-phosphate => UDP-glucose. UTP + D-Glucose 1-phosphate <=> Diphosphate + UDP-glucose (R00289, EC 2.7.7.9). Catalysed by UTP--glucose-1-phosphate uridylyltransferase: galU (KZ699_18755), KZ699_20585.
2) UDP-glucose => Amylose. Reaction R00292. No gene is listed for this step.
3) From the substrate of step 1: D-Glucose 1-phosphate => ADP-glucose. ATP + D-Glucose 1-phosphate <=> Diphosphate + ADP-glucose (R00948, EC 2.7.7.27). Catalysed by glucose-1-phosphate adenylyltransferase: glgC (KZ699_20710).
4) ADP-glucose => Amylose. ADP-glucose + Amylose <=> ADP + Amylose (R02421, EC 2.4.1.21). Catalysed by starch synthase: glgA (KZ699_20705).
5) Amylose <=> Starch (R02110, EC 2.4.1.18). Catalysed by 1,4-alpha-glucan branching enzyme: glgB (KZ699_20715).

[Reaction sequence 2]
1) Starch => D-Glucose 1-phosphate. Starch + Orthophosphate <=> Amylose + D-Glucose 1-phosphate (R02111, EC 2.4.1.1). Catalysed by glycogen phosphorylase: KZ699_20720; glycogen debranching enzyme: glgX (KZ699_20695).
2) D-Glucose 1-phosphate <=> D-Glucose 6-phosphate (R08639, EC 5.4.2.2). Catalysed by phosphoglucomutase: KZ699_20700.

[Further reactions]
* D-Glucose => D-Glucose 6-phosphate. ATP + D-Glucose <=> ADP + D-Glucose 6-phosphate (R00299, EC 2.7.1.2). Catalysed by glucokinase: KZ699_13655.
* D-Glucose 6-phosphate <=> D-Fructose 6-phosphate (R00771, EC 5.3.1.9). Catalysed by glucose-6-phosphate isomerase: pgi (KZ699_00390).
* Cellobiose => D-Glucose. Cellobiose + H2O <=> 2 D-Glucose (R00306, EC 3.2.1.21). Catalysed by beta-glucosidase: KZ699_15415.
* Cellodextrin => Cellobiose + D-Glucose. Cellodextrin + (n-2) H2O <=> (n-2) D-Glucose + Cellobiose (R02887, EC 3.2.1.21). Catalysed by beta-glucosidase: KZ699_15415.
* Starch <=> Dextrin + Maltose (R02112, EC 3.2.1.1). Catalysed by alpha-amylase: amyA (KZ699_19755).
* Maltose => D-Glucose. Maltose + H2O <=> 2 D-Glucose (R00028, EC 3.2.1.20). Catalysed by alpha-glucosidase: KZ699_01495, KZ699_09930.
* Maltodextrin => Maltose. Maltodextrin + H2O <=> Maltose (R11262, EC 3.2.1.1). Catalysed by alpha-amylase: amyA.
* Sucrose => D-Glucose + D-Fructose. Sucrose + H2O <=> D-Fructose + D-Glucose (R00801, EC 3.2.1.20, 3.2.1.26). Catalysed by alpha-glucosidase: KZ699_01495, KZ699_09930; beta-fructofuranosidase: KZ699_03320.
* D-Fructose => D-Fructose 6-phosphate. ATP + D-Fructose <=> ADP + D-Fructose 6-phosphate (R00760, EC 2.7.1.4). Catalysed by fructokinase: KZ699_00375.
* Sucrose 6-phosphate => D-Fructose + D-Glucose 6-phosphate. Sucrose 6-phosphate + H2O <=> D-Fructose + D-Glucose 6-phosphate (R03921, EC 3.2.1.26). Catalysed by beta-fructofuranosidase: KZ699_03320.
* UDP-glucose => Cellulose. UDP-glucose + Cellulose <=> UDP + Cellulose (R02889, EC 2.4.1.12). Catalysed by cellulose synthase (UDP-forming): bcsA (KZ699_16050).
* beta-D-Glucoside => D-Glucose. beta-D-Glucoside + H2O <=> D-Glucose + ROH (R03527, EC 3.2.1.21). Catalysed by beta-glucosidase: KZ699_15415.

This pathway is Starch and sucrose metabolism - Agrobacterium cucumeris.
KEGG pathway acuc00500
Class: Metabolism > Carbohydrate metabolism

[Modules complete in this genome]
* Glycogen biosynthesis, glucose-1P => glycogen/starch (M00854)
